D-Amino acid metabolism - Enterococcus thailandicus
KEGG pathway eth00470
Organism: Enterococcus thailandicus (Prokaryotes > Bacteria > Bacilli > Enterococcus)
Genes are placed on KEGG's reference pathway by orthology. The organism may not use every step.
Class: Metabolism > Metabolism of other amino acids

Reactions:
L-Alanine <=> D-Alanine (R00401, EC 5.1.1.1). Catalysed by alanine racemase: CK496_00910.
D-Alanine => D-Alanyl-D-alanine. ATP + 2 D-Alanine <=> ADP + Orthophosphate + D-Alanyl-D-alanine (R01150, EC 6.3.2.4). Catalysed by D-alanine-D-alanine ligase: CK496_00875.
D-Alanine => O-D-Alanyl-poly(ribitol phosphate). ATP + D-Alanine + Poly(ribitol phosphate) <=> AMP + Diphosphate + O-D-Alanyl-poly(ribitol phosphate) (R02718, EC 6.1.1.13). Catalysed by D-alanine--poly(phosphoribitol) ligase subunit 1: dltA (CK496_08940); D-alanine--poly(phosphoribitol) ligase subunit 2: dltC (CK496_08930).
L-Aspartate <=> D-Aspartate (R00491, EC 5.1.1.13). Catalysed by aspartate racemase: CK496_05075.
D-Glutamine => D-Glutamate. D-Glutamine + H2O <=> D-Glutamate + Ammonia (R01579, EC 3.5.1.2). Catalysed by phosphoribosylformylglycinamidine synthase subunit PurQ / glutaminase: CK496_07880.
D-Glutamate => UDP-N-acetylmuramoyl-L-alanyl-D-glutamate. ATP + UDP-N-acetylmuramoyl-L-alanine + D-Glutamate <=> ADP + Orthophosphate + UDP-N-acetylmuramoyl-L-alanyl-D-glutamate (R02783, EC 6.3.2.9). Catalysed by UDP-N-acetylmuramoylalanine--D-glutamate ligase: CK496_08710.
L-Glutamate <=> D-Glutamate (R00260, EC 5.1.1.3). Catalysed by glutamate racemase: CK496_07350.
